# Endocrine and other factor-regulated calcium reabsorption - Pan troglodytes (chimpanzee)
KEGG pathway ptr04961
Organism: Pan troglodytes (chimpanzee) (Eukaryotes > Animals > Mammals > Primates)
Projected from a reference pathway through KEGG orthologs, so not all of it need apply to this organism.
Class: Organismal Systems > Excretory system

Calcium (Ca2+) is essential for numerous physiological functions including intracellular signalling processes, neuronal excitability, muscle contraction and bone formation. Therefore, its homeostasis is finely maintained through the coordination of intestinal absorption, renal reabsorption, and bone resorption. In kidney, the late part of the distal convoluted tubule (DCT) and the connecting tubule (CNT) are the site of active Ca2+ transport and precisely regulate Ca2+ reabsorption. Following Ca2+ entry through TRPV5, Ca2+ bound to calbindin-D28K diffuses to the basolateral side, where it is extruded into the blood compartment through NCX1 and to a lesser extent PMCA1b. In the urinary compartment, both klotho and tissue kallikrein (TK) increase the apical abundance of TRPV5. In the blood compartment, PTH, 1,25(OH)2D3 and estrogen increase the transcription and protein expression of the luminal Ca2+ channels, calbindins, and the extrusion systems.

Interactions and regulation (reference wiring, genes placed by orthology)
* PTH activates PTH1R.
* PTH1R activates GNAS/104003639 [GNAS].
* GNAS/104003639 [GNAS] activates ADCY6/ADCY9.
* ADCY6/ADCY9 activates 3',5'-Cyclic AMP.
* 3',5'-Cyclic AMP activates PRKACA group (PRKACA, PRKY, PRKACB, PRKACG, PRKX).
* PRKACA group activates TRPV5 by phosphorylation.
* Calcitriol binds VDR.
* VDR induces expression of TRPV5, CALB1 and SLC8A3/SLC8A2/SLC8A1.
* Estradiol-17beta binds ESR1.
* ESR1 induces expression of TRPV5, CALB1, ATP2B1 group (ATP2B1, ATP2B4, ATP2B2, ATP2B3) and SLC8A3/SLC8A2/SLC8A1.
* RAB11A binds TRPV5.
* TRPV5 binds RAB11A.
* KL activates ATP1A3 group (ATP1A3, ATP1A1, ATP1A2, ATP1A4, ATP1B1, ATP1B4, ATP1B3, ATP1B2, FXYD2).
* ATP1A3 group indirectly activates SLC8A3/SLC8A2/SLC8A1.
* KLK1/KLK2 activates BDKRB2.
* BDKRB2 activates GNAQ.
* GNAQ activates PLCB3 group (PLCB3, PLCB2, PLCB4, PLCB1).
* PLCB3 group activates Diacylglycerol.
* Diacylglycerol activates PRKCB/PRKCA/PRKCG.
* PRKCB/PRKCA/PRKCG activates TRPV5 by phosphorylation.
* KL activates TRPV5.
* Calcium cation binds CALB1.
* Calcium cation dissociates from CALB1.

Genes
* KLK1 (107969791): kallikrein-1 [K01325; EC 3.4.21.35]
* KLK2 (748637): kallikrein-2 isoform X1 [K01325; EC 3.4.21.35]
* DNM1 (107976786): dynamin-1 isoform X8 [K01528; EC 3.6.5.5]
* DNM3 (457514): dynamin-3 isoform X1 [K01528; EC 3.6.5.5]
* FXYD2 (466793): uncharacterized protein LOC466793 isoform X1 [K01538]
* ATP1A3 (456068): sodium/potassium-transporting ATPase subunit alpha-3 isoform X1 [K01539; EC 7.2.2.13]
* ATP1A1 (457152): sodium/potassium-transporting ATPase subunit alpha-1 isoform X3 [K01539; EC 7.2.2.13]
* ATP1A2 (457432): sodium/potassium-transporting ATPase subunit alpha-2 [K01539; EC 7.2.2.13]
* ATP1A4 (458010): sodium/potassium-transporting ATPase subunit alpha-4 [K01539; EC 7.2.2.13]
* ATP1B1 (457497): sodium/potassium-transporting ATPase subunit beta-1 [K01540]
* ATP1B4 (738390): protein ATP1B4 isoform X1 [K01540]
* ATP1B3 (746692): sodium/potassium-transporting ATPase subunit beta-3 isoform X1 [K01540]
* ATP1B2 (749043): sodium/potassium-transporting ATPase subunit beta-2 [K01540]
* PRKCB (453993): protein kinase C beta type isoform X2 [K02677, K19662; EC 2.7.11.13, 2.7.11.13]
* PRKCA (454832): protein kinase C alpha type isoform X2 [K02677; EC 2.7.11.13]
* PRKCG (456276): protein kinase C gamma type [K02677, K19663; EC 2.7.11.13, 2.7.11.13]
* BDKRB2 (467547): B2 bradykinin receptor isoform X1 [K03916]
* PRKACA (107966260): cAMP-dependent protein kinase catalytic subunit alpha isoform X1 [K04345; EC 2.7.11.11]
* PRKY (449495): protein kinase, X-linked [K04345; EC 2.7.11.11]
* PRKACA (455776): protein kinase, cAMP-dependent, catalytic, alpha [K04345; EC 2.7.11.11]
* PRKACB (469367): cAMP-dependent protein kinase catalytic subunit beta isoform X11 [K04345; EC 2.7.11.11]
* PRKACG (472944): cAMP-dependent protein kinase catalytic subunit gamma [K04345; EC 2.7.11.11]
* PRKX (751063): cAMP-dependent protein kinase catalytic subunit PRKX-like; K04345 protein kinase A [K04345; EC 2.7.11.11]
* PTH1R (461008): parathyroid hormone/parathyroid hormone-related peptide receptor isoform X5 [K04585]
* 104003639: neuroendocrine secretory protein 55 [K04632]
* GNAS (469986): guanine nucleotide-binding protein G(s) subunit alpha isoform X5 [K04632]
* GNAQ (472962): guanine nucleotide-binding protein G(q) subunit alpha isoform X1 [K04634]
* CLTA (465093): clathrin light chain A isoform X1 [K04644]
* CLTB (462288): clathrin light chain B isoform X1 [K04645]
* CLTC (455168): clathrin heavy chain 1 isoform X2 [K04646]
* CLTCL1 (458648): clathrin heavy chain 2 isoform X11 [K04646]
* TRPV5 (107966194): transient receptor potential cation channel subfamily V member 5 [K04974]
* PTH (466447): parathyroid hormone isoform X2 [K05261]
* SLC8A3 (467491): sodium/calcium exchanger 3 isoform X2 [K05849]
* SLC8A2 (468932): sodium/calcium exchanger 2 isoform X1 [K05849]
* SLC8A1 (470358): sodium/calcium exchanger 1 isoform X12 [K05849]
* ATP2B1 (452116): plasma membrane calcium-transporting ATPase 1 isoform X1 [K05850; EC 7.2.2.10]
* ATP2B4 (457646): plasma membrane calcium-transporting ATPase 4 isoform X1 [K05850; EC 7.2.2.10]
* ATP2B2 (460168): plasma membrane calcium-transporting ATPase 2 isoform X1 [K05850; EC 7.2.2.10]
* ATP2B3 (465918): plasma membrane calcium-transporting ATPase 3 isoform X1 [K05850; EC 7.2.2.10]
* PLCB3 (451290): 1-phosphatidylinositol 4,5-bisphosphate phosphodiesterase beta-3 [K05858; EC 3.1.4.11]
* PLCB2 (453330): 1-phosphatidylinositol 4,5-bisphosphate phosphodiesterase beta-2 isoform X1 [K05858; EC 3.1.4.11]
* PLCB4 (458093): 1-phosphatidylinositol 4,5-bisphosphate phosphodiesterase beta-4 isoform X5 [K05858; EC 3.1.4.11]
* PLCB1 (469875): 1-phosphatidylinositol 4,5-bisphosphate phosphodiesterase beta-1 isoform X2 [K05858; EC 3.1.4.11]
* RAB11A (453523): ras-related protein Rab-11A [K07904]
* ADCY6 (451866): adenylate cyclase type 6 [K08046; EC 4.6.1.1]
* ADCY9 (453869): adenylate cyclase type 9 isoform X1 [K08049; EC 4.6.1.1]
* VDR (451858): vitamin D3 receptor isoform X1 [K08539]
* ESR1 (463079): estrogen receptor isoform X2 [K08550]
* AP2A2 (450939): AP-2 complex subunit alpha-2 isoform X1 [K11824]
* AP2A1 (468956): AP-2 complex subunit alpha-1 isoform X2 [K11824]
* AP2B1 (454587): AP-2 complex subunit beta isoform X1 [K11825]
* 736439: AP-2 complex subunit beta-1 [K11825]
* AP2M1 (736431): AP-2 complex subunit mu [K11826]
* AP2S1 (456156): AP-2 complex subunit sigma isoform X1 [K11827]
* KL (467257): klotho [K14756; EC 3.2.1.31]
* CALB1 (464279): calbindin [K14757]
* DNM2 (455718): dynamin-2 isoform X1 [K23484; EC 3.6.5.5]
